Tetrahydrofolylpolyglutamate biosynthesis in Heterobasidion irregulare TC 32-1

Class: Cofactor biosynthesis. Proteins placed by automatic annotation (unreviewed entries).

Member: tetrahydrofolate synthase (EC 6.3.2.17). Genes: HETIRDRAFT_314661 (W4KDK2)
  (6S)-5,6,7,8-tetrahydrofolyl-(gamma-L-Glu)(n) + L-glutamate + ATP = (6S)-5,6,7,8-tetrahydrofolyl-(gamma-L-Glu)(n+1) + ADP + phosphate + H(+) [RHEA:10580]
Other members. Genes: HETIRDRAFT_65092 (W4K7H6)
